Organism: Flavobacterium gillisiae. Proteins placed by automatic annotation (unreviewed entries).

Sub-pathway: 2-amino-4-hydroxy-6-hydroxymethyl-7,8-dihydropteridine diphosphate from 7,8-dihydroneopterin triphosphate
Step 3 of 4: dihydroneopterin aldolase (EC 4.1.2.25). Genes: SAMN05443667_102285 (A0A1H3Z7R4)
  7,8-dihydroneopterin = 6-hydroxymethyl-7,8-dihydropterin + glycolaldehyde [RHEA:10540]

Sub-pathway: 7,8-dihydrofolate from 2-amino-4-hydroxy-6-hydroxymethyl-7,8-dihydropteridine diphosphate and 4-aminobenzoate
Step 1 of 2: dihydropteroate synthase (EC 2.5.1.15). Genes: SAMN05443667_107153 (A0A1H4DBH0)
  (7,8-dihydropterin-6-yl)methyl diphosphate + 4-aminobenzoate = 7,8-dihydropteroate + diphosphate [RHEA:19949]

Sub-pathway: 5,6,7,8-tetrahydrofolate from 7,8-dihydrofolate
Step 1 of 1: dihydrofolate reductase (EC 1.5.1.3). Genes: SAMN05443667_10694 (A0A1H4CL26)
  (6S)-5,6,7,8-tetrahydrofolate + NADP(+) = 7,8-dihydrofolate + NADPH + H(+) [RHEA:15009]

Not placed at a step:
Other members. Genes: SAMN05443667_101225 (A0A1H3WSW1)

Pathway: tetrahydrofolate biosynthesis (cofactor biosynthesis) in Flavobacterium gillisiae.
